L-methionine biosynthesis via de novo pathway in Candidatus Methanobinarius endosymbioticus

Class: Amino-acid biosynthesis. Proteins placed by automatic annotation (unreviewed entries).

Sub-pathway: L-homoserine from L-aspartate
Step 1 of 3: aspartate kinase (EC 2.7.2.4). Genes: ALNOE001_01820 (A0A366MFR1)
  L-aspartate + ATP = 4-phospho-L-aspartate + ADP [RHEA:23776]
Step 2 of 3: aspartate-semialdehyde dehydrogenase (EC 1.2.1.11). Genes: asd_1 (ALNOE001_01850, A0A366MFC3)
  L-aspartate 4-semialdehyde + phosphate + NADP(+) = 4-phospho-L-aspartate + NADPH + H(+) [RHEA:24284]

Sub-pathway: O-acetyl-L-homoserine from L-homoserine
Step 1 of 1: homoserine O-acetyltransferase (EC 2.3.1.31). Genes: guaB_7 (ALNOE001_18430, A0A366MAF8)
  L-homoserine + acetyl-CoA = O-acetyl-L-homoserine + CoA [RHEA:13701]

Not placed at a step:
Other members. Genes: ALNOE001_18360 (A0A366MAK9)
